D-glucarate degradation in Martinezella paranaensis

Class: Carbohydrate acid metabolism. Proteins placed by automatic annotation (unreviewed entries).

Sub-pathway: 2,5-dioxopentanoate from D-glucarate
Step 2 of 2: 5-dehydro-4-deoxyglucarate dehydratase (EC 4.2.1.41). Genes: GGD50_003053 (A0A7W8XRW2), GGD50_004319 (A0A7W8XU73)
  5-dehydro-4-deoxy-D-glucarate + H(+) = 2,5-dioxopentanoate + CO2 + H2O [RHEA:24608]
